Organism: Xaviernesmea oryzae. Proteins placed by automatic annotation (unreviewed entries).

Member: L-rhamnose mutarotase (EC 5.1.3.32). Genes: rhaM (BJF93_14085, A0A1Q9ARE6)
  alpha-L-rhamnose = beta-L-rhamnose [RHEA:25584]

Pathway: L-rhamnose metabolism (carbohydrate metabolism) in Xaviernesmea oryzae.
